Lipoprotein biosynthesis (diacylglyceryl transfer) in Persicirhabdus sediminis

Class: Protein modification. Proteins placed by automatic annotation (unreviewed entries).

Member: phosphatidylglycerol--prolipoprotein diacylglyceryl transferase (EC 2.5.1.145). Genes: lgt (JIN82_07750, A0A8J7MFV5)
  L-cysteinyl-[prolipoprotein] + a 1,2-diacyl-sn-glycero-3-phospho-(1'-sn-glycerol) = an S-1,2-diacyl-sn-glyceryl-L-cysteinyl-[prolipoprotein] + sn-glycerol 1-phosphate + H(+) [RHEA:56712]
